# Porphyrin metabolism - Oecophyllibacter saccharovorans
KEGG pathway neh00860
Organism: Oecophyllibacter saccharovorans (Prokaryotes > Bacteria > Alphaproteobacteria > Oecophyllibacter)
Projected from a reference pathway through KEGG orthologs, so not all of it need apply to this organism.
Only part of this genome's gene assignments is listed here.
Class: Metabolism > Metabolism of cofactors and vitamins

Porphyrins are a group of chemical compounds with the backbone ring structure consisting of four linked pyrrole units. Metal complexes of porphyrins, as well as those of corrinoids with the one-carbon shorter ring structure, play important biological roles. They include iron-containing heme, magnesium-containing chlorophyll, nickel-containing coenzyme F430 and cobalt-containing cobamide (such as vitamin B12 coenzyme) as shown in this map.

Heme biosynthesis, plants and bacteria, glutamate => heme (module M00121, partly present)
(1) L-Glutamate => L-Glutamyl-tRNA(Glu). tRNA(Glu) + L-Glutamate + ATP <=> L-Glutamyl-tRNA(Glu) + Diphosphate + AMP (R05578, EC 6.1.1.17). Catalysed by glutamyl-tRNA synthetase: E3E11_05835, E3E11_06970.
(2) L-Glutamyl-tRNA(Glu) => (S)-4-Amino-5-oxopentanoate. Reaction R04109.
(3) (S)-4-Amino-5-oxopentanoate => 5-Aminolevulinate. Reaction R02272.
(4) 5-Aminolevulinate => Porphobilinogen. 2 5-Aminolevulinate <=> Porphobilinogen + 2 H2O (R00036, EC 4.2.1.24). Catalysed by porphobilinogen synthase: hemB (E3E11_07990).
(5) Porphobilinogen => Hydroxymethylbilane. 4 Porphobilinogen + H2O <=> Hydroxymethylbilane + 4 Ammonia (R00084, EC 2.5.1.61). Catalysed by hydroxymethylbilane synthase: hemC (E3E11_07405).
(6) Hydroxymethylbilane => Uroporphyrinogen III. Hydroxymethylbilane <=> Uroporphyrinogen III + H2O (R03165, EC 4.2.1.75). Catalysed by uroporphyrinogen-III synthase: E3E11_07410.
(7) Uroporphyrinogen III => Coproporphyrinogen III. Uroporphyrinogen III <=> Coproporphyrinogen III + 4 CO2 (R03197, EC 4.1.1.37). Catalysed by uroporphyrinogen decarboxylase: E3E11_03890.
(8) Coproporphyrinogen III => Protoporphyrinogen IX. Coproporphyrinogen III + 2 S-Adenosyl-L-methionine <=> Protoporphyrinogen IX + 2 CO2 + 2 L-Methionine + 2 5'-Deoxyadenosine (R06895, EC 1.3.98.3). Catalysed by oxygen-independent coproporphyrinogen III oxidase: hemN (E3E11_03225).
(9) Protoporphyrinogen IX => Protoporphyrin. Protoporphyrinogen IX + 3 Acceptor <=> Protoporphyrin + 3 Reduced acceptor (R12605, EC 1.3.99.-). Catalysed by protoporphyrinogen IX oxidase: hemJ (E3E11_03880).
(10) Protoporphyrin => Heme. Protoporphyrin + Fe2+ <=> Heme + 2 H+ (R00310, EC 4.98.1.1). Catalysed by protoporphyrin/coproporphyrin ferrochelatase: E3E11_02640.

Further reactions
  Hydrogenobyrinate a,c diamide => Cob(II)yrinate a,c diamide. Hydrogenobyrinate a,c diamide + Cobalt ion + ATP + H2O <=> Cob(II)yrinate a,c diamide + Orthophosphate + ADP + H+ (R05227, EC 6.6.1.2). Catalysed by cobaltochelatase CobS: E3E11_00620; cobaltochelatase CobT: E3E11_00625.
  N1-(5-Phospho-alpha-D-ribosyl)-5,6-dimethylbenzimidazole => alpha-Ribazole. N1-(5-Phospho-alpha-D-ribosyl)-5,6-dimethylbenzimidazole + H2O <=> alpha-Ribazole + Orthophosphate (R04594, EC 3.1.3.73). Catalysed by alpha-ribazole phosphatase: E3E11_03965.
  Coproporphyrin III => Fe-coproporphyrin III. Fe-coproporphyrin III + 2 H+ <=> Coproporphyrin III + Fe2+ (R11329, EC 4.99.1.9). Catalysed by protoporphyrin/coproporphyrin ferrochelatase: E3E11_02640.
  Glycine => 5-Aminolevulinate. Succinyl-CoA + Glycine <=> 5-Aminolevulinate + CoA + CO2 (R00830, EC 2.3.1.37). Catalysed by 5-aminolevulinate synthase: hemA (E3E11_06035).
  Uroporphyrinogen I => Coproporphyrinogen I. Uroporphyrinogen I <=> Coproporphyrinogen I + 4 CO2 (R04972, EC 4.1.1.37). Catalysed by uroporphyrinogen decarboxylase: E3E11_03890.
  Fe2+ => Fe3+. Oxygen + 4 Fe2+ + 4 H+ <=> 4 Fe3+ + 2 H2O (R00078, EC 1.16.3.1). Catalysed by bacterioferritin: bfr (E3E11_03545).
